Pathway: Terpenoid backbone biosynthesis - Pseudocitrobacter corydidari
KEGG pathway psgc00900
Organism: Pseudocitrobacter corydidari (Prokaryotes > Bacteria > Enterobacteria > Pseudocitrobacter)
Projected from a reference pathway through KEGG orthologs, so not all of it need apply to this organism.
Class: Metabolism > Metabolism of terpenoids and polyketides

Terpenoids, also known as isoprenoids, are a large class of natural products consisting of isoprene (C5) units. There are two biosynthetic pathways, the mevalonate pathway and the non-mevalonate pathway or the MEP/DOXP pathway, for the terpenoid building blocks: isopentenyl diphosphate (IPP) and dimethylallyl diphosphate (DMAPP). The action of prenyltransferases then generates higher-order building blocks: geranyl diphosphate (GPP), farsenyl diphosphate (FPP), and geranylgeranyl diphosphate (GGPP), which are the precursors of monoterpenoids (C10), sesquiterpenoids (C15), and diterpenoids (C20), respectively. Condensation of these building blocks gives rise to the precursors of sterols (C30) and carotenoids (C40). The MEP/DOXP pathway is absent in higher animals and fungi, but in green plants the MEP/DOXP and mevalonate pathways co-exist in separate cellular compartments. The MEP/DOXP pathway, operating in the plastids, is responsible for the formation of essential oil monoterpenes and linalyl acetate, some sesquiterpenes, diterpenes, and carotenoids and phytol. The mevalonate pathway, operating in the cytosol, gives rise to triterpenes, sterols, and most sesquiterpenes.

## C5 isoprenoid biosynthesis, non-mevalonate pathway (module M00096, complete in this genome)
1. D-Glyceraldehyde 3-phosphate + Pyruvate <=> 1-Deoxy-D-xylulose 5-phosphate. Pyruvate + D-Glyceraldehyde 3-phosphate <=> 1-Deoxy-D-xylulose 5-phosphate + CO2 (R05636, EC 2.2.1.7). Catalysed by 1-deoxy-D-xylulose-5-phosphate synthase: dxs (G163CM_24410).
2. 1-Deoxy-D-xylulose 5-phosphate => 2-C-Methyl-D-erythritol 4-phosphate. 2-C-Methyl-D-erythritol 4-phosphate + NADP+ <=> 1-Deoxy-D-xylulose 5-phosphate + NADPH + H+ (R05688, EC 1.1.1.267). Catalysed by 1-deoxy-D-xylulose-5-phosphate reductoisomerase: dxr (G163CM_27260).
3. 2-C-Methyl-D-erythritol 4-phosphate => 4-(Cytidine 5'-diphospho)-2-C-methyl-D-erythritol. 2-C-Methyl-D-erythritol 4-phosphate + CTP <=> 4-(Cytidine 5'-diphospho)-2-C-methyl-D-erythritol + Diphosphate (R05633, EC 2.7.7.60). Catalysed by 2-C-methyl-D-erythritol 4-phosphate cytidylyltransferase: ispD (G163CM_45750).
4. 4-(Cytidine 5'-diphospho)-2-C-methyl-D-erythritol => 2-Phospho-4-(cytidine 5'-diphospho)-2-C-methyl-D-erythritol. 4-(Cytidine 5'-diphospho)-2-C-methyl-D-erythritol + ATP <=> 2-Phospho-4-(cytidine 5'-diphospho)-2-C-methyl-D-erythritol + ADP (R05634, EC 2.7.1.148). Catalysed by 4-diphosphocytidyl-2-C-methyl-D-erythritol kinase: ispE (G163CM_09060).
5. 2-Phospho-4-(cytidine 5'-diphospho)-2-C-methyl-D-erythritol => 2-C-Methyl-D-erythritol 2,4-cyclodiphosphate. 2-Phospho-4-(cytidine 5'-diphospho)-2-C-methyl-D-erythritol <=> 2-C-Methyl-D-erythritol 2,4-cyclodiphosphate + CMP (R05637, EC 4.6.1.12). Catalysed by 2-C-methyl-D-erythritol 2,4-cyclodiphosphate synthase: ispF (G163CM_45760).
6. 2-C-Methyl-D-erythritol 2,4-cyclodiphosphate => 1-Hydroxy-2-methyl-2-butenyl 4-diphosphate. 2-C-Methyl-D-erythritol 2,4-cyclodiphosphate + 2 Reduced ferredoxin <=> 1-Hydroxy-2-methyl-2-butenyl 4-diphosphate + H2O + 2 Oxidized ferredoxin (R08689, EC 1.17.7.1). Catalysed by (E)-4-hydroxy-3-methylbut-2-enyl-diphosphate synthase: ispG (G163CM_01460). Alternatively: 1-Hydroxy-2-methyl-2-butenyl 4-diphosphate + H2O + Oxidized flavodoxin <=> 2-C-Methyl-D-erythritol 2,4-cyclodiphosphate + Reduced flavodoxin (R10859, EC 1.17.7.3). Catalysed by (E)-4-hydroxy-3-methylbut-2-enyl-diphosphate synthase: ispG.
7. 1-Hydroxy-2-methyl-2-butenyl 4-diphosphate => Isopentenyl diphosphate. 1-Hydroxy-2-methyl-2-butenyl 4-diphosphate + 2 Reduced ferredoxin + 2 H+ <=> Isopentenyl diphosphate + 2 Oxidized ferredoxin + H2O (R05884, EC 1.17.7.4). Catalysed by 4-hydroxy-3-methylbut-2-en-1-yl diphosphate reductase: ispH (G163CM_28750).
8. Isopentenyl diphosphate <=> Dimethylallyl diphosphate (R01123, EC 5.3.3.2). Catalysed by isopentenyl-diphosphate Delta-isomerase: idi (G163CM_44460).

## C10-C20 isoprenoid biosynthesis, bacteria (module M00364, complete in this genome)
1. Dimethylallyl diphosphate + Isopentenyl diphosphate => Geranyl diphosphate. Dimethylallyl diphosphate + Isopentenyl diphosphate <=> Diphosphate + Geranyl diphosphate (R01658, EC 2.5.1.1). Catalysed by farnesyl diphosphate synthase: ispA (G163CM_24400).
2. Geranyl diphosphate + Isopentenyl diphosphate => trans,trans-Farnesyl diphosphate. Geranyl diphosphate + Isopentenyl diphosphate <=> Diphosphate + trans,trans-Farnesyl diphosphate (R02003, EC 2.5.1.10). Catalysed by farnesyl diphosphate synthase: ispA.
3. trans,trans-Farnesyl diphosphate + Isopentenyl diphosphate => Geranylgeranyl diphosphate. Reaction R02061. No gene is listed for this step.

## Further reactions
- Acetyl-CoA <=> Acetoacetyl-CoA. 2 Acetyl-CoA <=> CoA + Acetoacetyl-CoA (R00238, EC 2.3.1.9). Catalysed by acetyl-CoA C-acetyltransferase: thlA (G163CM_44910).
- trans-Anhydromevalonate 5-phosphate => Isopentenyl phosphate. trans-Anhydromevalonate 5-phosphate <=> Isopentenyl phosphate + CO2 (R12895, EC 4.1.1.126). Catalysed by flavin prenyltransferase: ubiX_1 (G163CM_03430), ubiX_2 (G163CM_44480), ecdB (G163CM_45870).
- 1-Hydroxy-2-methyl-2-butenyl 4-diphosphate => Dimethylallyl diphosphate. Dimethylallyl diphosphate + 2 Oxidized ferredoxin + H2O <=> 1-Hydroxy-2-methyl-2-butenyl 4-diphosphate + 2 Reduced ferredoxin + 2 H+ (R08210, EC 1.17.7.4). Catalysed by 4-hydroxy-3-methylbut-2-en-1-yl diphosphate reductase: ispH.
- trans,trans-Farnesyl diphosphate => di-trans,poly-cis-Undecaprenyl diphosphate. trans,trans-Farnesyl diphosphate + 8 Isopentenyl diphosphate <=> di-trans,poly-cis-Undecaprenyl diphosphate + 8 Diphosphate (R06447, EC 2.5.1.31). Catalysed by undecaprenyl diphosphate synthase: ispU (G163CM_27250).
- trans,trans-Farnesyl diphosphate => all-trans-Octaprenyl diphosphate. trans,trans-Farnesyl diphosphate + 5 Isopentenyl diphosphate <=> all-trans-Octaprenyl diphosphate + 5 Diphosphate (R09248, EC 2.5.1.90). Catalysed by octaprenyl-diphosphate synthase: ispB (G163CM_41280).

## Modules complete in this genome
- C10-C20 isoprenoid biosynthesis, bacteria (M00364)
- C5 isoprenoid biosynthesis, non-mevalonate pathway (M00096)
